# Chlorocyclohexane and chlorobenzene degradation - Pseudomonas corrugata
KEGG pathway pcg00361
Organism: Pseudomonas corrugata (Prokaryotes > Bacteria > other Gammaproteobacteria > Pseudomonas)
Genes are placed on KEGG's reference pathway by orthology. The organism may not use every step.
Only part of this genome's gene assignments is listed here.
Class: Metabolism > Xenobiotics biodegradation and metabolism

[Reactions]
* Chloroacetic acid => Glycolate. Chloroacetic acid + H2O <=> Glycolate + Hydrochloric acid (R05287, EC 3.8.1.2). Catalysed by 2-haloacid dehalogenase: AXG94_05110.
